Purine metabolism in Leuconostoc suionicum
Subsystem of Leuconostoc mesenteroides subsp. suionicum strain LT-38 (Tjmoutinho/Lactobacillus), a genome-scale metabolic model of Leuconostoc suionicum. It holds 49 reactions and 37 genes.
The model file names no subsystems; reactions are grouped by the subsystem or pathway that their identifiers have in BiGG, VMH, KEGG or MetaCyc, so a group may be only a fragment of its pathway.

1. guanosine-3',5'-bis(diphosphate) 3'-diphosphohydrolase (rxn00242_c), EC 3.1.7.2
   H2O + Guanosine 3',5'-bis(diphosphate) -> PPi + GDP  (cytosol)
   Genes: 1511761_._4_._peg_._1557

2. ATP:AMP phosphotransferase (rxn00097_c), EC 2.7.4.3
   ATP + AMP + H+ <-> 2 ADP  (cytosol)
   Genes: 1511761_._4_._peg_._426

3. 2'-Deoxyguanosine 5'-triphosphate:oxydized-thioredoxin 2'-oxidoreductase (rxn05234_c), EC 1.17.4.2
   GTP + trdrd -> H2O + dGTP + trdox  (cytosol)
   Genes: 1511761_._4_._peg_._1735

4. ATP:dGDP phosphotransferase (rxn01353_c), EC 2.7.4.6
   ATP + dGDP <-> ADP + dGTP  (cytosol)
   Genes: 1511761_._4_._peg_._1769

5. 5-phosphoribosylamine:diphosphate phospho-alpha-D-ribosyltransferase (glutamate-amidating) (rxn00790_c), EC 2.4.2.14
   H2O + L-Glutamine + PRPP -> PPi + L-Glutamate + H+ + 5-Phosphoribosylamine  (cytosol)
   Genes: 1511761_._4_._peg_._941 or 1511761_._4_._peg_._1382

6. 5-Phospho-D-ribosylamine:glycine ligase (ADP-forming) (rxn02895_c), EC 6.3.4.13
   ATP + Glycine + 5-Phosphoribosylamine -> ADP + Phosphate + H+ + GAR  (cytosol)
   Genes: 1511761_._4_._peg_._917

7. 10-Formyltetrahydrofolate:5'-phosphoribosylglycinamide formyltransferase (rxn03004_c), EC 2.1.2.2
   10-Formyltetrahydrofolate + GAR <-> H+ + Tetrahydrofolate + N-Formyl-GAR  (cytosol)
   Genes: 1511761_._4_._peg_._943 or 1511761_._4_._peg_._943

8. 10-Formyltetrahydrofolate:5'-phosphoribosyl-5-amino-4-imidazolecarboxamide formyltransferase (rxn03137_c), EC 2.1.2.3
   10-Formyltetrahydrofolate + AICAR <-> Tetrahydrofolate + FAICAR  (cytosol)
   Genes: 1511761_._4_._peg_._944 and 1511761_._4_._peg_._944

9. IMP 1,2-hydrolase (decyclizing) (rxn00832_c), EC 2.1.2.3, 3.5.4.10
   H2O + IMP <-> FAICAR  (cytosol)
   Genes: 1511761_._4_._peg_._944 and 1511761_._4_._peg_._944

10. 5'-Phosphoribosylformylglycinamide:L-glutamine amido-ligase (ADP-forming) (rxn03084_c), EC 6.3.5.3
   H2O + ATP + L-Glutamine + N-Formyl-GAR -> ADP + Phosphate + L-Glutamate + H+ + 5'-Phosphoribosylformylglycinamidine  (cytosol)
   Genes: 1511761_._4_._peg_._938 and 1511761_._4_._peg_._939 and 1511761_._4_._peg_._940

11. 2-(Formamido)-N1-(5-phosphoribosyl)acetamidine cyclo-ligase (ADP-forming) (rxn02937_c), EC 6.3.3.1
   ATP + 5'-Phosphoribosylformylglycinamidine <-> ADP + Phosphate + H+ + AIR  (cytosol)
   Genes: 1511761_._4_._peg_._942 or 1511761_._4_._peg_._942

12. ATP:GDP phosphotransferase (rxn00237_c), EC 2.7.4.6
   ATP + GDP <-> ADP + GTP  (cytosol)
   Genes: 1511761_._4_._peg_._1769

13. Adenosine 5'-monophosphate phosphohydrolase (rxn00132_c), EC 3.1.3.5
   H2O + AMP -> Phosphate + Adenosine  (cytosol)
   Genes: 1511761_._4_._peg_._138

14. Adenosine ribohydrolase (rxn00927_c), EC 3.2.2.1, 3.2.2.7, 3.2.2.8
   H2O + Adenosine <-> D-Ribose + Adenine  (cytosol)
   Genes: 1511761_._4_._peg_._1018 or 1511761_._4_._peg_._506

15. Xanthosine ribohydrolase (rxn01545_c), EC 3.2.2.1, 3.2.2.8
   H2O + Xanthosine <-> D-Ribose + XAN  (cytosol)
   Genes: 1511761_._4_._peg_._1018 or 1511761_._4_._peg_._506

16. Inosine ribohydrolase (rxn01299_c), EC 3.2.2.1, 3.2.2.2, 3.2.2.8
   H2O + Inosine <-> D-Ribose + HYXN  (cytosol)
   Genes: 1511761_._4_._peg_._1018 or 1511761_._4_._peg_._506

17. Guanosine ribohydrolase (rxn01226_c), EC 3.2.2.1, 3.2.2.8
   H2O + Guanosine <-> D-Ribose + Guanine  (cytosol)
   Genes: 1511761_._4_._peg_._1018 or 1511761_._4_._peg_._506

18. GMP:diphosphate 5-phospho-alpha-D-ribosyltransferase (rxn00915_c), EC 2.4.2.22, 2.4.2.7, 2.4.2.8
   PRPP + Guanine -> PPi + H+ + GMP  (cytosol)
   Genes: 1511761_._4_._peg_._1580 or 1511761_._4_._peg_._628

19. Guanosine 5'-monophosphate phosphohydrolase (rxn00913_c), EC 3.1.3.5
   H2O + GMP -> Phosphate + Guanosine  (cytosol)
   Genes: 1511761_._4_._peg_._138

20. ATP:GMP phosphotransferase (rxn00239_c), EC 2.7.4.8
   ATP + H+ + GMP <-> ADP + GDP  (cytosol)
   Genes: 1511761_._4_._peg_._1911 or 1511761_._4_._peg_._1911

21. IMP:diphosphate phospho-D-ribosyltransferase (rxn00836_c), EC 2.4.2.8
   PRPP + HYXN -> PPi + H+ + IMP  (cytosol)
   Genes: 1511761_._4_._peg_._1580 or 1511761_._4_._peg_._628

22. IMP:L-aspartate ligase (GDP-forming) (rxn00838_c), EC 6.3.4.4
   GTP + L-Aspartate + IMP -> Phosphate + GDP + 2 H+ + Adenylosuccinate  (cytosol)
   Genes: 1511761_._4_._peg_._1650

23. N6-(1,2-dicarboxyethyl)AMP AMP-lyase (fumarate-forming) (rxn00800_c), EC 4.3.2.2
   Adenylosuccinate <-> AMP + Fumarate  (cytosol)
   Genes: 1511761_._4_._peg_._1581 or 1511761_._4_._peg_._1581

24. 1-(5'-Phosphoribosyl)-5-amino-4-(N-succinocarboxamide)-imidazole AMP-lyase (rxn03136_c), EC 4.3.2.2
   SAICAR <-> H+ + Fumarate + AICAR  (cytosol)
   Genes: 1511761_._4_._peg_._1581 or 1511761_._4_._peg_._1581

25. Inosine 5'-monophosphate phosphohydrolase (rxn00831_c), EC 3.1.3.5, 3.1.3.99
   H2O + IMP -> Phosphate + Inosine  (cytosol)
   Genes: 1511761_._4_._peg_._138

26. IMP:NAD+ oxidoreductase (rxn00834_c), EC 1.1.1.205
   H2O + NAD + IMP <-> NADH + H+ + XMP  (cytosol)
   Genes: 1511761_._4_._peg_._861

27. Xanthosine 5'-phosphate phosphohydrolase (rxn01961_c), EC 3.1.3.5
   H2O + XMP -> Phosphate + Xanthosine  (cytosol)
   Genes: 1511761_._4_._peg_._138

28. XMP:pyrophosphate phosphoribosyltransferase (rxn01544_c), EC 2.4.2.22, 2.4.2.8
   PRPP + XAN -> PPi + H+ + XMP  (cytosol)
   Genes: (1511761_._4_._peg_._1580 or 1511761_._4_._peg_._628) or 1511761_._4_._peg_._245

29. Adenine aminohydrolase (rxn00926_c), EC 3.5.4.2
   H2O + H+ + Adenine -> NH3 + HYXN  (cytosol)
   Genes: 1511761_._4_._peg_._898

30. AMP:diphosphate phospho-D-ribosyltransferase (rxn00139_c), EC 2.4.2.7, 2.4.2.8
   PRPP + Adenine -> PPi + AMP + H+  (cytosol)
   Genes: 1511761_._4_._peg_._1662

31. ATP:adenosine 5'-phosphotransferase (rxn00134_c), EC 2.7.1.20, 2.7.1.74
   ATP + Adenosine <-> ADP + AMP + H+  (cytosol)
   Genes: 1511761_._4_._peg_._747

32. 1-(5-Phosphoribosyl)-5-amino-4-carboxyimidazole:L-aspartate ligase (ADP-forming) (rxn03147_c), EC 6.3.2.6
   ATP + L-Aspartate + 5'-Phosphoribosyl-4-carboxy-5-aminoimidazole -> ADP + Phosphate + H+ + SAICAR  (cytosol)
   Genes: 1511761_._4_._peg_._937 or 1511761_._4_._peg_._942

33. ATP:IDP phosphotransferase (rxn00515_c), EC 2.7.4.6
   ATP + IDP <-> ADP + ITP  (cytosol)
   Genes: 1511761_._4_._peg_._1769

34. ADPribose ribophosphohydrolase (rxn00775_c), EC 3.6.1.-, 3.6.1.13, 3.6.1.21
   H2O + ADPribose -> AMP + 2 H+ + ribose-5-phosphate  (cytosol)
   Genes: 1511761_._4_._peg_._921

35. 2'-Deoxyadenosine 5'-diphosphate:oxidized-thioredoxin 2'-oxidoreductase (rxn05231_c), EC 1.17.4.1
   ADP + trdrd -> H2O + dADP + trdox  (cytosol)
   Genes: 1511761_._4_._peg_._463 and 1511761_._4_._peg_._464 and 1511761_._4_._peg_._465

36. ATP:dAMP phosphotransferase (rxn01127_c), EC 2.7.4.11, 2.7.4.3
   ATP + H+ + dAMP <-> ADP + dADP  (cytosol)
   Genes: 1511761_._4_._peg_._426

37. ATP:dADP phosphotransferase (rxn00839_c), EC 2.7.4.6
   ATP + dADP <-> ADP + dATP  (cytosol)
   Genes: 1511761_._4_._peg_._1769

38. ATP:GTP 3'-diphosphotransferase (rxn00303_c), EC 2.7.6.5
   ATP + GTP <-> AMP + 2 H+ + Guanosine 5'-triphosphate,3'-diphosphate  (cytosol)
   Genes: 1511761_._4_._peg_._1557 or (1511761_._4_._peg_._892 or 1511761_._4_._peg_._893)

39. 2',3'-Cyclic AMP 3'-nucleotidohydrolase (rxn02521_c), EC 3.1.4.16
   H2O + 2',3'-Cyclic AMP -> H+ + 3'-AMP  (cytosol)
   Genes: 1511761_._4_._peg_._31

40. 2',3'-Cyclic GMP 3'-nucleotidohydrolase (rxn03483_c), EC 3.1.4.16
   H2O + 2',3'-Cyclic GMP -> H+ + Gp  (cytosol)
   Genes: 1511761_._4_._peg_._31

41. 2'-Deoxyguanosine 5'-diphosphate:oxidized-thioredoxin 2'-oxidoreductase (rxn05233_c), EC 1.17.4.1
   GDP + trdrd -> H2O + dGDP + trdox  (cytosol)
   Genes: 1511761_._4_._peg_._463 and 1511761_._4_._peg_._464 and 1511761_._4_._peg_._465

42. ATP:(d)GMP phosphotransferase (rxn01509_c), EC 2.7.4.12, 2.7.4.8
   ATP + H+ + dGMP <-> ADP + dGDP  (cytosol)
   Genes: 1511761_._4_._peg_._1911 or 1511761_._4_._peg_._1911

43. 5-Hydroxyisourate amidohydrolase (rxn04453_c), EC 3.5.2.17
   H2O + 5-Hydroxyisourate -> H+ + 5-Hydroxy-2-oxo-4-ureido-2,5-dihydro-1H-imidazole-5-carboxylate  (cytosol)
   Genes: 1511761_._4_._peg_._1416

44. rxn04457 (rxn04457_c)
   5-Hydroxy-2-oxo-4-ureido-2,5-dihydro-1H-imidazole-5-carboxylate -> CO2 + (R)-Allantoin  (cytosol)

45. 2'-Deoxyadenosine 5'-triphosphate:oxydized-thioredoxin 2'-oxidoreductase (rxn05232_c), EC 1.17.4.2
   ATP + trdrd -> H2O + dATP + trdox  (cytosol)
   Genes: 1511761_._4_._peg_._1735

46. 2'-Deoxyguanosine 5'-monophosphate phosphohydrolase (rxn01445_c), EC 3.1.3.5
   H2O + dGMP -> Phosphate + Deoxyguanosine  (cytosol)
   Genes: 1511761_._4_._peg_._138

47. ATP:deoxyguanosine 5'-phosphotransferase (rxn01444_c), EC 2.7.1.113
   ATP + Deoxyguanosine <-> ADP + H+ + dGMP  (cytosol)
   Genes: ((1511761_._4_._peg_._503 or 1511761_._4_._peg_._833) and (1511761_._4_._peg_._503 or 1511761_._4_._peg_._833)) or (1511761_._4_._peg_._503 or 1511761_._4_._peg_._833)

48. ATP:deoxyadenosine 5'-phosphotransferase (rxn01508_c), EC 2.7.1.76
   ATP + Deoxyadenosine <-> ADP + H+ + dAMP  (cytosol)
   Genes: (1511761_._4_._peg_._503 or 1511761_._4_._peg_._833) and (1511761_._4_._peg_._503 or 1511761_._4_._peg_._833)

49. 2'-Deoxyadenosine 5'-monophosphate phosphohydrolase (rxn01507_c), EC 3.1.3.5
   H2O + dAMP -> Phosphate + Deoxyadenosine  (cytosol)
   Genes: 1511761_._4_._peg_._138